# Spinocerebellar ataxia - Myotis yumanensis (Yuma myotis)
KEGG pathway myum05017
Organism: Myotis yumanensis (Yuma myotis) (Eukaryotes > Animals > Mammals > Chiroptera)
Derived from the reference map by orthology, which does not show that the pathway is active here.
Class: Human Diseases > Neurodegenerative disease

The autosomal dominant spinocerebellar ataxias (SCAs) are a group of progressive neurodegenerative diseases characterised by loss of balance and motor coordination due to the primary dysfunction of the cerebellum. Compelling evidence points to major aetiological roles for transcriptional dysregulation, protein aggregation and clearance, autophagy, the ubiquitin-proteasome system, alterations of calcium homeostasis, mitochondria defects, toxic RNA gain-of-function mechanisms and eventual cell death with apoptotic features of neurons during SCA disease progression.

Interactions and regulation (reference wiring, genes placed by orthology):
- L-Glutamate activates GRM1 and GRIA1/GRIA2.
- GRM1 activates 139021168 [GNAQ].
- 139021168 [GNAQ] activates PLCB4 group (PLCB4, PLCB1, PLCB2, PLCB3).
- PLCB4 group activates Diacylglycerol and D-myo-Inositol 1,4,5-trisphosphate.
- D-myo-Inositol 1,4,5-trisphosphate activates ITPR1/ITPR2/ITPR3.
- Diacylglycerol activates PRKCA/PRKCB/PRKCG.
- PRKCA/PRKCB/PRKCG has lost its interaction with TRPC3.
- Calcium cation activates RYR1.
- ATXN2/ATXN2L activates ITPR1/ITPR2/ITPR3.
- PDYN activates GRIN1 group (GRIN1, GRIN2A, GRIN2B, GRIN2C, GRIN2D, GRIN3A, GRIN3B).
- PRKCA/PRKCB/PRKCG inhibits TRPC3.
- SPTBN2 inhibits GRM1.
- The complex of ERN1 + TRAF2 activates MAP3K5.
- MAP3K5 activates MAPK10/MAPK9/MAPK8.
- ATXN1L/ATXN1 inhibits KAT5.
- The complex of KAT5 + RORA has lost its interaction with ITPR1, ATP2A3/ATP2A2/ATP2A1, TRPC3, SLC1A6 and GRM1.
- AMBRA1 activates BECN1/BECN2/138999328 [BECN] by phosphorylation.
- PUM1/PUM2 has lost its interaction with ATXN1L/ATXN1.
- MTOR inhibits ULK1/ULK2 by phosphorylation.
- PIK3C3 activates 1-Phosphatidyl-1D-myo-inositol 3-phosphate.
- 1-Phosphatidyl-1D-myo-inositol 3-phosphate activates WIPI1/WIPI2.
- ATG2B/ATG2A binds WIPI1/WIPI2.
- TBPL2/TBP/139012183 [TBP] has lost its interaction with XBP1 and MYOD1.
- TBPL2/TBP/139012183 [TBP] inhibits RBPJ/RBPJL, SP1, GTF2B and NFYA.
- RELN activates VLDLR.
- VLDLR binds DAB1.
- DAB1 activates PIK3CD group (PIK3CD, PIK3CA, PIK3CB, PIK3R3, PIK3R1, PIK3R2).
- PIK3CD group activates AKT2/AKT3/AKT1.

Genes:
- PIK3C3 (139014178): (RefSeq) phosphatidylinositol 3-kinase catalytic subunit type 3 [K00914; EC 2.7.1.137]
- PIK3CD (139002846): (RefSeq) phosphatidylinositol 4,5-bisphosphate 3-kinase catalytic subunit delta isoform isoform X1 [K00922; EC 2.7.1.153]
- PIK3CA (139004081): (RefSeq) phosphatidylinositol 4,5-bisphosphate 3-kinase catalytic subunit alpha isoform [K00922; EC 2.7.1.153]
- PIK3CB (139022390): (RefSeq) phosphatidylinositol 4,5-bisphosphate 3-kinase catalytic subunit beta isoform isoform X1 [K00922; EC 2.7.1.153]
- PIK3R3 (139003233): (RefSeq) phosphatidylinositol 3-kinase regulatory subunit gamma [K02649]
- PIK3R1 (139008634): (RefSeq) phosphatidylinositol 3-kinase regulatory subunit alpha isoform X1 [K02649]
- PIK3R2 (139011132): (RefSeq) phosphatidylinositol 3-kinase regulatory subunit beta [K02649]
- PRKCA (138993756): (RefSeq) protein kinase C alpha type isoform X1 [K02677; EC 2.7.11.13]
- PSMA1 (139019059): 20S proteasome subunit alpha 6 [K02725; EC 3.4.25.1]
- PSMA2 (139016543): 20S proteasome subunit alpha 2 [K02726; EC 3.4.25.1]
- PSMA3 (139012863): 20S proteasome subunit alpha 7 [K02727; EC 3.4.25.1]
- PSMA4 (138998343): 20S proteasome subunit alpha 3 [K02728; EC 3.4.25.1]
- PSMA5 (138996362): 20S proteasome subunit alpha 5 [K02729; EC 3.4.25.1]
- PSMA6 (139018942): 20S proteasome subunit alpha 1 [K02730; EC 3.4.25.1]
- PSMA7 (139013579): (RefSeq) proteasome subunit alpha type-7 [K02731; EC 3.4.25.1]
- PSMA8 (139014692): (RefSeq) proteasome subunit alpha-type 8 isoform X1 [K02731; EC 3.4.25.1]
- PSMB1 (139012015): 20S proteasome subunit beta 6 [K02732; EC 3.4.25.1]
- PSMB2 (139003165): 20S proteasome subunit beta 4 [K02734; EC 3.4.25.1]
- PSMB3 (138994191): 20S proteasome subunit beta 3 [K02735; EC 3.4.25.1]
- PSMB4 (138996384): 20S proteasome subunit beta 7 [K02736; EC 3.4.25.1]
- PSMB5 (139017841): 20S proteasome subunit beta 5 [K02737; EC 3.4.25.1]
- PSMB6 (138993654): 20S proteasome subunit beta 1 [K02738; EC 3.4.25.1]
- PSMB7 (139020786): 20S proteasome subunit beta 2 [K02739; EC 3.4.25.1]
- PSMD2 (139004043): 26S proteasome regulatory subunit N1 [K03028]
- PSMD4 (138995848): 26S proteasome regulatory subunit N10 [K03029]
- PSMD14 (139015285): 26S proteasome regulatory subunit N11 [K03030]
- PSMD8 (138996692): 26S proteasome regulatory subunit N12 [K03031]
- PSMD1 (139015099): 26S proteasome regulatory subunit N2 [K03032]
- PSMD3 (138993872): 26S proteasome regulatory subunit N3 [K03033]
- PSMD12 (138993655): 26S proteasome regulatory subunit N5 [K03035]
- PSMD11 (138993665): 26S proteasome regulatory subunit N6 [K03036]
- PSMD6 (138992266): 26S proteasome regulatory subunit N7 [K03037]
- PSMD7 (138997372): 26S proteasome regulatory subunit N8 [K03038]
- PSMD13 (139018633): 26S proteasome regulatory subunit N9 [K03039]
- PSMC2 (139016492): 26S proteasome regulatory subunit T1 [K03061]
- 139009720: 26S proteasome regulatory subunit T2 [K03062]
- PSMC1 (139010498): 26S proteasome regulatory subunit T2 [K03062]
- PSMC4 (138996841): 26S proteasome regulatory subunit T3 [K03063]
- PSMC6 (139013543): 26S proteasome regulatory subunit T4 [K03064]
- PSMC3 (139018933): 26S proteasome regulatory subunit T5 [K03065]
- PSMC5 (138994880): 26S proteasome regulatory subunit T6 [K03066]
- TBPL2 (139002678): transcription initiation factor TFIID TATA-box-binding protein [K03120]
- TBP (139012014): transcription initiation factor TFIID TATA-box-binding protein [K03120]
- 139012183: transcription initiation factor TFIID TATA-box-binding protein [K03120]
- GTF2B (139003529): transcription initiation factor TFIIB [K03124]
- TRAF2 (139020579): TNF receptor-associated factor 2 [K03173; EC 2.3.2.27]
- CACNA1A (139011028): voltage-dependent calcium channel P/Q type alpha-1A [K04344]
- MAP3K5 (139012195): mitogen-activated protein kinase kinase kinase 5 [K04426; EC 2.7.11.25]
- MAPK10 (138993863): mitogen-activated protein kinase 8/9/10 (c-Jun N-terminal kinase) [K04440; EC 2.7.11.24]
- MAPK9 (139011301): mitogen-activated protein kinase 8/9/10 (c-Jun N-terminal kinase) [K04440; EC 2.7.11.24]
- MAPK8 (139022111): mitogen-activated protein kinase 8/9/10 (c-Jun N-terminal kinase) [K04440; EC 2.7.11.24]
- AKT2 (138997067): RAC serine/threonine-protein kinase [K04456; EC 2.7.11.1]
- AKT3 (138999269): RAC serine/threonine-protein kinase [K04456; EC 2.7.11.1]
- AKT1 (139008629): RAC serine/threonine-protein kinase [K04456; EC 2.7.11.1]
- GRM1 (139012232): metabotropic glutamate receptor 1 [K04603]
- 139021168: guanine nucleotide-binding protein G(q) subunit alpha [K04634]
- SP1 (139007087): transcription factor Sp1 [K04684]
- KCNC3 (139000392): potassium voltage-gated channel Shaw-related subfamily C member 3 [K04889]
- KCND3 (138995451): potassium voltage-gated channel Shal-related subfamily D member 3 [K04893]
- ITPR1 (138992530): inositol 1,4,5-triphosphate receptor type 1 [K04958]
- ITPR2 (139007261): inositol 1,4,5-triphosphate receptor type 2 [K04959]
- ITPR3 (139012611): inositol 1,4,5-triphosphate receptor type 3 [K04960]
- RYR1 (138996884): ryanodine receptor 1 [K04961]
- TRPC3 (139011332): transient receptor potential cation channel subfamily C member 3 [K04966]
- GRIA1 (139010296): glutamate receptor 1 [K05197]
- GRIA2 (139010663): glutamate receptor 2 [K05198]
- GRIN1 (139020598): glutamate receptor ionotropic, NMDA 1 [K05208]
- GRIN2A (139009062): glutamate receptor ionotropic, NMDA 2A [K05209]
- GRIN2B (139007316): glutamate receptor ionotropic, NMDA 2B [K05210]
- GRIN2C (138994566): glutamate receptor ionotropic, NMDA 2C [K05211]
- GRIN2D (138999735): glutamate receptor ionotropic, NMDA 2D [K05212]
- GRIN3A (139020936): glutamate receptor ionotropic, NMDA 3A [K05213]
- GRIN3B (139009755): glutamate receptor ionotropic, NMDA 3B [K05214]
- SLC1A6 (139011061): solute carrier family 1 (high affinity glutamate/aspartate transporter), member 6 [K05617]
- ATP2A3 (138994953): P-type Ca2+ transporter type 2A [K05853; EC 7.2.2.10]
- ATP2A2 (138998004): P-type Ca2+ transporter type 2A [K05853; EC 7.2.2.10]
- ATP2A1 (139009262): P-type Ca2+ transporter type 2A [K05853; EC 7.2.2.10]
- PLCB4 (139013699): (RefSeq) 1-phosphatidylinositol 4,5-bisphosphate phosphodiesterase beta-4 isoform X1 [K05858; EC 3.1.4.11]
- PLCB1 (139013700): (RefSeq) 1-phosphatidylinositol 4,5-bisphosphate phosphodiesterase beta-1 isoform X1 [K05858; EC 3.1.4.11]
- PLCB2 (139017029): (RefSeq) 1-phosphatidylinositol 4,5-bisphosphate phosphodiesterase beta-2 isoform X1 [K05858; EC 3.1.4.11]
- PLCB3 (139018698): (RefSeq) 1-phosphatidylinositol 4,5-bisphosphate phosphodiesterase beta-3 isoform X1 [K05858; EC 3.1.4.11]
- VDAC1 (139010489): voltage-dependent anion channel protein 1 [K05862]
- SLC25A6 (139000543): solute carrier family 25 (mitochondrial adenine nucleotide translocator), member 4/5/6/31 [K05863]
- SLC25A4 (139005906): solute carrier family 25 (mitochondrial adenine nucleotide translocator), member 4/5/6/31 [K05863]
- SLC25A31 (139011707): solute carrier family 25 (mitochondrial adenine nucleotide translocator), member 4/5/6/31 [K05863]
- 139017004: solute carrier family 25 (mitochondrial adenine nucleotide translocator), member 4/5/6/31 [K05863]
- 139022325: solute carrier family 25 (mitochondrial adenine nucleotide translocator), member 4/5/6/31 [K05863]
- RBPJ (138997017): recombining binding protein suppressor of hairless [K06053]
- RBPJL (139014115): recombining binding protein suppressor of hairless [K06053]
- RELN (139016493): reelin [K06249; EC 3.4.21.-]
- ADRM1 (139013573): 26S proteasome regulatory subunit N13 [K06691]
- PSMD9 (138997775): 26S proteasome regulatory subunit N4 [K06693]
- MTOR (139002866): (RefSeq) serine\/threonine-protein kinase mTOR isoform X1 [K07203; EC 2.7.11.1]
- NFYA (139012530): nuclear transcription factor Y, alpha [K08064]
- ULK2 (138994101): (RefSeq) serine\/threonine-protein kinase ULK2 isoform X1 [K08269; EC 2.7.11.1]
- ATG13 (139018913): (RefSeq) autophagy-related protein 13 isoform X1 [K08331]
- PIK3R4 (139022345): (RefSeq) phosphoinositide 3-kinase regulatory subunit 4 isoform X1 [K08333; EC 2.7.11.1]
- BECN1 (138994923): (RefSeq) beclin-1 isoform X1 [K08334]
- BECN2 (138999326): (RefSeq) beclin-2 [K08334]
- 138999328: beclin-2-like [K08334]
- RORA (139014662): RAR-related orphan receptor alpha [K08532]
- 138995397: cytochrome c-like [K08738]
- 139022150: cytochrome c-like [K08738]
- ERN1 (138993792): serine/threonine-protein kinase/endoribonuclease IRE1 [K08852; EC 2.7.11.1, 3.1.26.-]
- AFG3L2 (139014032): AFG3 family protein [K08956; EC 3.4.24.-]
- XBP1 (138997662): (RefSeq) LOW QUALITY PROTEIN: X-box-binding protein 1 [K09027]
- MYOD1 (139018021): myogenic factor 3 [K09064]
- PPIF (139022051): peptidyl-prolyl isomerase F (cyclophilin D) [K09565; EC 5.2.1.8]
- SEM1 (139016955): (RefSeq) 26S proteasome complex subunit SEM1 isoform X1 [K10881]
- KAT5 (139018758): histone acetyltransferase HTATIP [K11304; EC 2.3.1.48]
- NOP56 (139013752): nucleolar protein 56 [K14564]
- VDAC2 (139022040): voltage-dependent anion channel protein 2 [K15040]
- VDAC3 (139006028): voltage-dependent anion channel protein 3 [K15041]
- PDYN (139014500): proenkephalin B (prodynorphin) [K15840]
- RB1CC1 (138993192): (RefSeq) RB1-inducible coiled-coil protein 1 isoform X1 [K17589]
- TWNK (139021802): twinkle mtDNA helicase [K17680; EC 5.6.2.3]
- ATG14 (139013109): (RefSeq) beclin 1-associated autophagy-related key regulator [K17889]
- ATG2B (139008888): (RefSeq) autophagy-related protein 2 homolog B [K17906]
- ATG2A (139018721): (RefSeq) autophagy-related protein 2 homolog A isoform X1 [K17906]
- WIPI1 (138994492): (RefSeq) WD repeat domain phosphoinositide-interacting protein 1 [K17908]
- WIPI2 (139010164): (RefSeq) WD repeat domain phosphoinositide-interacting protein 2 isoform X1 [K17908]
- PUM1 (139003098): pumilio RNA-binding family [K17943]
- PUM2 (139019718): pumilio RNA-binding family [K17943]
- AMBRA1 (139018909): (RefSeq) activating molecule in BECN1-regulated autophagy protein 1 isoform X1 [K17985]
- ATXN10 (139007657): ataxin-10 [K19323]
- BEAN1 (138996978): protein BEAN1 [K19324]
- PRKCB (139009377): classical protein kinase C beta type [K19662; EC 2.7.11.13]
- PRKCG (138999683): classical protein kinase C gamma type [K19663; EC 2.7.11.13]
- ATG101 (139007111): (RefSeq) autophagy-related protein 101 [K19730]
- VLDLR (139021222): (RefSeq) very low-density lipoprotein receptor isoform X1 [K20053]
- DAB1 (139003410): (RefSeq) disabled homolog 1 isoform X1 [K20054]
- CIC (138997196): capicua transcriptional repressor [K20225]
- MCU (139022008): calcium uniporter protein, mitochondrial [K20858]
- NRBF2 (139021949): (RefSeq) nuclear receptor-binding factor 2 isoform X1 [K21246]
- ULK1 (138997758): (RefSeq) serine\/threonine-protein kinase ULK1 [K21357; EC 2.7.11.1]
- OMA1 (139001821): metalloendopeptidase OMA1, mitochondrial [K23010; EC 3.4.24.-]
- ATXN1L (138997251): ataxin-1 [K23616]
- ATXN1 (139003609): ataxin-1 [K23616]
- ATXN2 (138997613): ataxin-2 [K23625]
- ATXN2L (139009260): ataxin-2 [K23625]
- FGF14 (139006097): (RefSeq) fibroblast growth factor 14 isoform X1 [K23920]
- SPTBN2 (139018796): spectrin beta, non-erythrocytic 2 [K23932]
